EMBL GEMs Tetrasphaera elongata Lp2: Central Metabolism
Organism: Tetrasphaera elongata Lp2
4 reactions and 6 genes.
The model file names no subsystems; reactions are grouped by the subsystem or pathway that their identifiers have in BiGG, VMH, KEGG or MetaCyc, so a group may be only a fragment of its pathway.

reaction | equation | compartment | EC | gene rule | PMID
INS2D: Inositol 2-dehydrogenase | Myo-Inositol + NAD+ => H+ + NADH + 2-Inosose | cytosol | 1.1.1.18 | WP_010850137.1 | -
OCOAT1: 3-oxoacid CoA-transferase (Succinyl-CoA: acetoacetate) | Acetoacetate + Succinyl-CoA => Acetoacetyl-CoA + Succinate | cytosol | 2.8.3.5 | WP_010849172.1 | -
FRD2rpp: Fumarate reductase / succinate dehydrogenase (irreversible) (periplasmic, membrane potential dissipating) | Menaquinone 8 [cytosol] + Succinate [cytosol] + 2 H+ [periplasm] => Fumarate [cytosol] + 2 H+ [cytosol] + Menaquinol 8 [cytosol] | several | - | WP_010850509.1 and WP_010850510.1 and WP_040752859.1 | -
PPDK: Pyruvate,phosphate dikinase. | ATP + Phosphate + Pyruvate => AMP + H+ + Phosphoenolpyruvate + Diphosphate | cytosol | 2.7.9.1 | WP_010851037.1 | -